One subsystem of EMBL GEMs Vibrio coralliilyticus OCN014, a genome-scale metabolic model of Vibrio coralliilyticus OCN014: 5 reactions and 2 genes.
The model file names no subsystems; reactions are grouped by the subsystem or pathway that their identifiers have in BiGG, VMH, KEGG or MetaCyc, so a group may be only a fragment of its pathway.

reaction | equation | compartment | EC | gene rule | PMID
Protocatechuate 3 4 dioxygenase | O2 + 3,4-Dihydroxybenzoate -> 2 H+ + Cis,cis-Butadiene-1,2,4-tricarboxylate | cytosol | 1.13.11.3 | - | -
MUCCY kt | H+ + Cis,cis-Butadiene-1,2,4-tricarboxylate -> 4-Carboxymuconolactone | cytosol | 5.5.1.2 | - | -
4CMLCL kt | H+ + 4-Carboxymuconolactone -> CO2 + 5-Oxo-4,5-dihydrofuran-2-acetate | cytosol | 4.1.1.44 | - | -
3-oxoadipate enol-lactone hydrolase | H2O + 5-Oxo-4,5-dihydrofuran-2-acetate -> H+ + 3-Oxoadipate | cytosol | 3.1.1.24 | WP_038510433.1 or WP_038514562.1 | -
3-oxoadipate CoA-transferase | Succinyl-CoA + 3-Oxoadipate -> 3-Oxoadipyl-CoA + Succinate | cytosol | 2.8.3.6 | - | -

Genes: WP_038510433.1, WP_038514562.1

Subsystem: Aromatic Compounds Degradation, B Ketoadipate pathway